A KEGG organism pathway
Organism: Acidithiobacillus sp. YTS05 (Prokaryotes > Bacteria > other Pseudomonadota > Acidithiobacillus)
The steps and any description are KEGG's general ones. This genome's genes are matched to them by orthology.

## Reaction sequence 1 (genes listed for only part of it)
Step 1: L-Aspartate => 4-Phospho-L-aspartate. ATP + L-Aspartate <=> ADP + 4-Phospho-L-aspartate (R00480, EC 2.7.2.4). Catalysed by aspartate kinase: MQE22_10120.
Step 2: 4-Phospho-L-aspartate => L-Aspartate 4-semialdehyde. L-Aspartate 4-semialdehyde + Orthophosphate + NADP+ <=> 4-Phospho-L-aspartate + NADPH + H+ (R02291, EC 1.2.1.11). Catalysed by aspartate-semialdehyde dehydrogenase: MQE22_07730.
Step 3: L-Aspartate 4-semialdehyde <=> L-Homoserine. L-Homoserine + NAD+ <=> L-Aspartate 4-semialdehyde + NADH + H+ (R01773, EC 1.1.1.3). Catalysed by homoserine dehydrogenase: MQE22_01055. Alternatively: L-Homoserine + NADP+ <=> L-Aspartate 4-semialdehyde + NADPH + H+ (R01775, EC 1.1.1.3). Catalysed by homoserine dehydrogenase: MQE22_01055.
Step 4: L-Homoserine <=> O-Succinyl-L-homoserine. Succinyl-CoA + L-Homoserine <=> CoA + O-Succinyl-L-homoserine (R01777, EC 2.3.1.46). Catalysed by homoserine O-acetyltransferase/O-succinyltransferase: MQE22_10980.
Step 5: O-Succinyl-L-homoserine => L-Cystathionine. Reaction R03260. No gene is listed for this step.
Step 6: From the product of step 3: L-Homoserine => O-Phospho-L-homoserine. Reaction R01771. No gene is listed for this step.
Step 7: O-Phospho-L-homoserine => L-Cystathionine. Reaction R13363. No gene is listed for this step.
Step 8: L-Cystathionine => L-Homocysteine. L-Cystathionine + H2O <=> L-Homocysteine + Ammonia + Pyruvate (R01286, EC 4.4.1.13). Catalysed by cysteine-S-conjugate beta-lyase: MQE22_01330.
Step 9: L-Homocysteine => L-Methionine. 5-Methyltetrahydropteroyltri-L-glutamate + L-Homocysteine <=> Tetrahydropteroyltri-L-glutamate + L-Methionine (R04405, EC 2.1.1.14). Catalysed by 5-methyltetrahydropteroyltriglutamate--homocysteine methyltransferase: metE (MQE22_11000).

## Reaction sequence 2 (genes listed for only part of it)
Step 1: L-Methionine => S-Adenosyl-L-methionine. Orthophosphate + Diphosphate + S-Adenosyl-L-methionine <=> ATP + L-Methionine + H2O (R00177, EC 2.5.1.6). Catalysed by S-adenosylmethionine synthetase: metK (MQE22_01250).
Step 2: S-Adenosyl-L-methionine => S-Adenosyl-L-homocysteine. Reaction R04858. No gene is listed for this step.
Step 3: S-Adenosyl-L-homocysteine => L-Homocysteine. S-Adenosyl-L-homocysteine + H2O <=> Adenosine + L-Homocysteine (R00192, EC 3.13.2.1). Catalysed by adenosylhomocysteinase: ahcY (MQE22_01255).
Step 4: L-Serine + L-Homocysteine => L-Cystathionine. Reaction R01290. No gene is listed for this step.

## Further reactions
S-Adenosyl-L-methionine => S-Adenosylmethioninamine. S-Adenosyl-L-methionine + H+ <=> S-Adenosylmethioninamine + CO2 (R00178, EC 4.1.1.50). Catalysed by S-adenosylmethionine decarboxylase: speD (MQE22_12235).
S-Adenosylmethioninamine => 5'-Methylthioadenosine. S-Adenosylmethioninamine + Putrescine <=> 5'-Methylthioadenosine + Spermidine (R01920, EC 2.5.1.16). Catalysed by spermidine synthase: speE (MQE22_11860).
5'-Methylthioadenosine => S-Methyl-5-thio-D-ribose 1-phosphate. 5'-Methylthioadenosine + Orthophosphate <=> Adenine + S-Methyl-5-thio-D-ribose 1-phosphate (R01402, EC 2.4.2.28). Catalysed by purine-nucleoside/S-methyl-5'-thioadenosine phosphorylase / adenosine deaminase: pgeF (MQE22_02415).
S-Methyl-5-thio-D-ribose 1-phosphate <=> S-Methyl-5-thio-D-ribulose 1-phosphate (R04420, EC 5.3.1.23). Catalysed by methylthioribose-1-phosphate isomerase: mtnA (MQE22_08340).
2-Hydroxy-3-keto-5-methylthiopentenyl-1-phosphate => 1,2-Dihydroxy-5-(methylthio)pent-1-en-3-one. 2-Hydroxy-3-keto-5-methylthiopentenyl-1-phosphate + H2O <=> 1,2-Dihydroxy-5-(methylthio)pent-1-en-3-one + Orthophosphate (R07394, EC 3.1.3.87). Catalysed by 2-hydroxy-3-keto-5-methylthiopentenyl-1-phosphate phosphatase: MQE22_02430.
L-Serine <=> O-Acetyl-L-serine. L-Serine + Acetyl-CoA <=> O-Acetyl-L-serine + CoA (R00586, EC 2.3.1.30). Catalysed by serine O-acetyltransferase: cysE (MQE22_07495).
5'-Methylthioadenosine => 5'-S-Methyl-5'-thioinosine. 5'-Methylthioadenosine + H2O <=> 5'-S-Methyl-5'-thioinosine + Ammonia (R09660, EC 3.5.4.31). Catalysed by 5-methylthioadenosine/S-adenosylhomocysteine deaminase: MQE22_06740.
5'-S-Methyl-5'-thioinosine => S-Methyl-5-thio-D-ribose 1-phosphate. 5'-S-Methyl-5'-thioinosine + Orthophosphate <=> Hypoxanthine + S-Methyl-5-thio-D-ribose 1-phosphate (R09668, EC 2.4.2.44). Catalysed by 5'-methylthioinosine phosphorylase: MQE22_10320.
S-Inosyl-L-homocysteine => S-Adenosyl-L-homocysteine. S-Adenosyl-L-homocysteine + H2O <=> S-Inosyl-L-homocysteine + Ammonia (R00193, EC 3.5.4.28). Catalysed by 5-methylthioadenosine/S-adenosylhomocysteine deaminase: MQE22_06740.
L-Homoserine => O-Acetyl-L-homoserine. Acetyl-CoA + L-Homoserine <=> CoA + O-Acetyl-L-homoserine (R01776, EC 2.3.1.31). Catalysed by homoserine O-acetyltransferase/O-succinyltransferase: MQE22_10980.
2-Oxobutanoate <=> (S)-2-Aminobutanoate. (S)-2-Aminobutanoate + 2-Oxoglutarate <=> 2-Oxobutanoate + L-Glutamate (R10991, EC 2.6.1.42). Catalysed by branched-chain amino acid aminotransferase: MQE22_04065.
(S)-2-Aminobutanoate => gamma-L-Glutamyl-L-2-aminobutyrate. ATP + L-Glutamate + (S)-2-Aminobutanoate <=> ADP + Orthophosphate + gamma-L-Glutamyl-L-2-aminobutyrate (R10993, EC 6.3.2.2). Catalysed by glutamate---cysteine ligase: gshA (MQE22_12145).
O-Succinyl-L-homoserine => L-Homocysteine. O-Succinyl-L-homoserine + Hydrogen sulfide <=> L-Homocysteine + Succinate (R01288, EC 2.5.1.-). Catalysed by O-succinylhomoserine sulfhydrylase: MQE22_07680.
L-Cysteine <=> Pyruvate. L-Cysteine + H2O <=> Hydrogen sulfide + Pyruvate + Ammonia (R00782, EC 4.4.1.13). Catalysed by cysteine-S-conjugate beta-lyase: MQE22_01330.
3-Sulfino-L-alanine => 3-Sulfinylpyruvate. 3-Sulfino-L-alanine + 2-Oxoglutarate <=> 3-Sulfinylpyruvate + L-Glutamate (R02619, EC 2.6.1.1). Catalysed by aspartate aminotransferase: MQE22_06375.
L-Cysteine <=> Mercaptopyruvate. L-Cysteine + 2-Oxoglutarate <=> Mercaptopyruvate + Glutamate (R00896, EC 2.6.1.1). Catalysed by aspartate aminotransferase: MQE22_06375.
L-Cysteate <=> 3-Sulfopyruvate. L-Cysteate + 2-Oxoglutarate <=> 3-Sulfopyruvate + L-Glutamate (R02433, EC 2.6.1.1). Catalysed by aspartate aminotransferase: MQE22_06375.
L-Cystine => Thiocysteine. L-Cystine + H2O <=> Pyruvate + Ammonia + Thiocysteine (R02408, EC 4.4.1.13). Catalysed by cysteine-S-conjugate beta-lyase: MQE22_01330.
O-Phospho-L-serine <=> 3-Phosphonooxypyruvate. O-Phospho-L-serine + 2-Oxoglutarate <=> 3-Phosphonooxypyruvate + L-Glutamate (R04173, EC 2.6.1.52). Catalysed by phosphoserine aminotransferase: serC (MQE22_08330).
O-Acetyl-L-serine => S-Sulfo-L-cysteine. O-Acetyl-L-serine + Thiosulfate <=> S-Sulfo-L-cysteine + Acetate (R03132, EC 2.5.1.144). Catalysed by S-sulfo-L-cysteine synthase (O-acetyl-L-serine-dependent): cysM (MQE22_02160).

This pathway is Cysteine and methionine metabolism - Acidithiobacillus sp. YTS05.
KEGG pathway aciy00270
Class: Metabolism > Amino acid metabolism
